External stimuli response > temperature > sensing and signalling > temperature sensor protein (PHY-B)
Amborella trichopoda, MapMan bin assignment (PLAZA 5.0)

Identifier: 26.4.1.2
Parent bin: External stimuli response > temperature > sensing and signalling

Genes assigned to this bin (1):
- ATR0693G161
